Cysteine biosynthesis in Mucilaginibacter gotjawali SA3-7

Genome GCF_002355435.1 (Bacteroidota); 6 of 8 orthologous groups present.

- CysN, Sulfate adenylyltransferase large subunit (COG2895; EC 2.7.7.4): MgSA37_RS17430 (WP_096353707.1, 414 aa)
- CysC, Adenylylsulfate kinase (COG0529; EC 2.7.1.25): MgSA37_RS17440 (WP_096353710.1, 200 aa)
- CysH, Phosphoadenylyl sulfate (PAPS) reductase (COG0175; EC 1.8.4.8): MgSA37_RS13635 (WP_096352649.1, 244 aa), MgSA37_RS17435 (WP_096353709.1, 302 aa)
- CysI, Sulfite reductase beta subunit (hemoprotein) (COG0155; EC 1.8.1.2): MgSA37_RS13620 (WP_096352644.1, 697 aa)
- CysE, Serine acetyltransferase (COG1045; EC 2.3.1.30): MgSA37_RS12240 (WP_197706129.1, 201 aa), MgSA37_RS19195 (WP_096354193.1, 150 aa), MgSA37_RS21330 (WP_096354833.1, 168 aa), MgSA37_RS26895 (WP_096356792.1, 269 aa)
- CysK, Cysteine synthase (COG0031; EC 2.5.1.47): MgSA37_RS16280 (WP_096353383.1, 452 aa), MgSA37_RS26890 (WP_096356790.1, 290 aa)
Not found in this genome: MET3 (COG2046), CysJ (COG0369)
